One subsystem of Gut microbiome atlas model msp_0561, a genome-scale metabolic model of unclassified Lachnospiraceae (metagenomic species pangenome msp_0561): 4 reactions.
The model file names no subsystems; reactions are grouped by the subsystem or pathway that their identifiers have in BiGG, VMH, KEGG or MetaCyc, so a group may be only a fragment of its pathway.

1. Isocitrate:NADP+ oxidoreductase (decarboxylating), EC 1.1.1.42
   NADP + Isocitrate => NADPH + CO2 + 2-Oxoglutarate  (cytosol)

2. glutathione hydralase (periplasmic), EC 2.3.2.2, 3.4.11.4
   H2O + GSH <=> L-Glutamate + Cys-Gly  (cytosol)

3. membrane alanyl aminopeptidase, EC 3.4.11.2, 3.4.11.1, 3.4.11.23, 3.4.13.3
   H2O + Cys-Gly <=> Glycine + L-Cysteine  (cytosol)

4. S-adenosylmethioninamine:cadaverine 3-aminopropyltransferase, EC 2.5.1.16
   S-Adenosylmethioninamine + Cadaverine => H+ + 5-Methylthioadenosine + Aminopropylcadaverine  (cytosol)

Subsystem: Glutathione metabolism